MapMan bin: Protein biosynthesis > aminoacyl-tRNA synthetase activities > phenylalanine-tRNA ligase heterodimer
Species: Sequoiadendron giganteum
Database: MapMan bin assignment (PLAZA 5.0)
Identifier: 17.2.16
Parent bin: Protein biosynthesis > aminoacyl-tRNA synthetase activities
Child terms with annotated genes: Protein biosynthesis > aminoacyl-tRNA synthetase activities > phenylalanine-tRNA ligase heterodimer > subunit alpha (1); Protein biosynthesis > aminoacyl-tRNA synthetase activities > phenylalanine-tRNA ligase heterodimer > subunit beta (2)

Protein biosynthesis > aminoacyl-tRNA synthetase activities > phenylalanine-tRNA ligase heterodimer > subunit alpha (1):
SEGI_28257

Protein biosynthesis > aminoacyl-tRNA synthetase activities > phenylalanine-tRNA ligase heterodimer > subunit beta (2):
SEGI_36904, SEGI_10599
